LPS core biosynthesis in Escherichia coli

Class: Bacterial outer membrane biogenesis. Proteins placed by automatic annotation (unreviewed entries).

Member: ADP-glyceromanno-heptose 6-epimerase (EC 5.1.3.20). Genes: rfaD (A2J79_002306, E2QGX6)
  ADP-D-glycero-beta-D-manno-heptose = ADP-L-glycero-beta-D-manno-heptose [RHEA:17577]
Member: D-sedoheptulose-7-phosphate isomerase (EC 5.3.1.28). Genes: gmhA (Q6E7E4)
  2 D-sedoheptulose 7-phosphate = D-glycero-alpha-D-manno-heptose 7-phosphate + D-glycero-beta-D-manno-heptose 7-phosphate [RHEA:27489]
Member: lipid IVA 3-deoxy-D-manno-octulosonic acid transferase (EC 2.4.99.12); (Kdo)-lipid IVA 3-deoxy-D-manno-octulosonic acid transferase (EC 2.4.99.13). Genes: waaA (O68211), waaA (A2J79_002317, Q7AUZ4)
  lipid IVA (E. coli) + CMP-3-deoxy-beta-D-manno-octulosonate = alpha-Kdo-(2->6)-lipid IVA (E. coli) + CMP + H(+) [RHEA:28066]
  alpha-Kdo-(2->6)-lipid IVA (E. coli) + CMP-3-deoxy-beta-D-manno-octulosonate = alpha-Kdo-(2->4)-alpha-Kdo-(2->6)-lipid IVA (E. coli) + CMP + H(+) [RHEA:28062]
Other members. Genes: waaP (D9J61_14035, I6ZPJ9), waaP (BTB68_002392, O68208), waaP (FPI65_22350, Q8KMX0), waaP (Q9R9D0), waaP (BG944_002233, Q9ZIT3)
